phaeogem Schizocladia ischiensis: coenzyme A biosynthesis I (prokaryotic)
Organism: Schizocladia ischiensis
4 reactions and 9 genes.

1. phosphopantothenate--cysteine ligase
   (R)-4'-phosphopantothenate + L-cysteine + CTP -> (R)-4'-phosphopantothenoyl-L-cysteine + diphosphate + CMP + H+  (cytosol)
   Genes: (S_ischiensis_contig17_4258_1) or (S_ischiensis_contig39_11736_1)

2. phosphopantothenoylcysteine decarboxylase
   H+ + (R)-4'-phosphopantothenoyl-L-cysteine -> 4'-phosphopantetheine + CO2  (cytosol)
   Genes: (S_ischiensis_contig3_9579_1) or (S_ischiensis_contig6_16644_1) or (S_ischiensis_contig39_11736_1) or (S_ischiensis_contig57_15848_1) or (S_ischiensis_contig20_6039_1)

3. ATP:pantetheine-4'-phosphate adenylyltransferase
   H+ + 4'-phosphopantetheine + ATP -> 3'-dephospho-CoA + diphosphate  (cytosol)
   Genes: (S_ischiensis_contig56_15617_1) or (S_ischiensis_contig2_5523_1) or (S_ischiensis_contig1_1206_1)

4. ATP:dephospho-CoA 3'-phosphotransferase
   3'-dephospho-CoA + ATP -> CoA + ADP + H+  (cytosol)
   Genes: (S_ischiensis_contig56_15617_1) or (S_ischiensis_contig1_1206_1)